Organism: Cohaesibacter gelatinilyticus. Proteins placed by automatic annotation (unreviewed entries).

Sub-pathway: 5-phospho-alpha-D-ribose 1-diphosphate from D-ribose 5-phosphate (route I)
Step 1 of 1: ribose-phosphate diphosphokinase (EC 2.7.6.1). Genes: prs (SAMN06265368_3990, A0A285PGQ3)
  D-ribose 5-phosphate + ATP = 5-phospho-alpha-D-ribose 1-diphosphate + AMP + H(+) [RHEA:15609]

Sub-pathway: 5-phospho-alpha-D-ribose 1-diphosphate from D-ribose 5-phosphate (route II)
Step 3 of 3: ribose 1,5-bisphosphate phosphokinase (EC 2.7.4.23). Genes: SAMN06265368_1793 (A0A285NLK9)
  alpha-D-ribose 1,5-bisphosphate + ATP = 5-phospho-alpha-D-ribose 1-diphosphate + ADP [RHEA:20109]

Not placed at a step:
Member: phosphopentomutase (EC 5.4.2.7). Genes: deoB (SAMN06265368_3808, A0A285PH06)
  alpha-D-ribose 1-phosphate = D-ribose 5-phosphate [RHEA:18793]
  2-deoxy-alpha-D-ribose 1-phosphate = 2-deoxy-D-ribose 5-phosphate [RHEA:27658]

Pathway: 5-phospho-alpha-D-ribose 1-diphosphate biosynthesis (metabolic intermediate biosynthesis) in Cohaesibacter gelatinilyticus.
